# RNA processing > pre-mRNA splicing > U2-type-intron-specific major spliceosome > U2 small nuclear ribonucleoprotein particle (snRNP) > pre-mRNA splicing factor (SF1)

Organism: Solanum lycopersicum
Source: MapMan bin assignment (PLAZA 5.0)

Genes assigned to this bin (1):
- Solyc03g093350.4

Identifier: 16.2.1.2.9
Parent bin: RNA processing > pre-mRNA splicing > U2-type-intron-specific major spliceosome > U2 small nuclear ribonucleoprotein particle (snRNP)
